MapMan bin: Protein biosynthesis > ribosome biogenesis > large ribosomal subunit (LSU) > LSU processome > 60S ribosomal subunit cytoplasmic maturation > elongation-factor-like regulatory GTPase (Efl1)
Species: Lotus japonicus
Database: MapMan bin assignment (PLAZA 5.0)
Identifier: 17.1.2.2.3.4
Parent bin: Protein biosynthesis > ribosome biogenesis > large ribosomal subunit (LSU) > LSU processome > 60S ribosomal subunit cytoplasmic maturation

Genes assigned to this bin (1):
- Lj1g0017347
